Pathway: Bacterial secretion system - Azospirillum brasilense Az39
KEGG pathway abq03070
Organism: Azospirillum brasilense Az39 (Prokaryotes > Bacteria > Alphaproteobacteria > Azospirillum)
Derived from the reference map by orthology, which does not show that the pathway is active here.
Class: Environmental Information Processing > Membrane transport

[Genes]
ABAZ39_06650: membrane protein [K12340]
ABAZ39_18470: hypothetical protein [K12340]
ABAZ39_33255: secretion protein [K11003]
ABAZ39_33250: peptidase C39 [K11004]
ABAZ39_16765: preprotein translocase subunit SecD [K12257]
ABAZ39_16770: preprotein translocase subunit SecF [K03074]
ABAZ39_03560: preprotein translocase subunit SecE [K03073]
ABAZ39_08055: preprotein translocase subunit SecG [K03075]
ABAZ39_03730: preprotein translocase subunit SecY [K03076]
ABAZ39_16760: preprotein translocase subunit YajC [K03210]
ABAZ39_01410: hypothetical protein [K03217]
ABAZ39_00935: preprotein translocase subunit SecA [K03070; EC 7.4.2.8]
ABAZ39_12400: cell division protein FtsY [K03110]
ABAZ39_14145: preprotein translocase subunit SecB [K03071]
ABAZ39_01605: RNA-binding protein [K03106; EC 3.6.5.4]
ABAZ39_16710: preprotein translocase [K03116]
ABAZ39_27780: hypothetical protein [K03116]
ABAZ39_16715: preprotein translocase subunit TatB [K03117]
ABAZ39_16720: preprotein translocase subunit TatC [K03118]
ABAZ39_21840: hypothetical protein [K11904]
ABAZ39_29685: hypothetical protein [K11904]
ABAZ39_21725: hypothetical protein [K11903]
ABAZ39_29695: hypothetical protein [K11903]
ABAZ39_00860: hypothetical protein [K11891]
ABAZ39_21400: hypothetical protein [K11891]
ABAZ39_21740: hypothetical protein [K11891]
ABAZ39_29750: hypothetical protein [K11891]
ABAZ39_00855: flagellar motor protein MotB [K11892]
ABAZ39_21745: hypothetical protein [K11892]
ABAZ39_29745: hypothetical protein [K11892]
ABAZ39_21835: ATPase [K11907]
ABAZ39_29690: ATPase AAA [K11907]
ABAZ39_29735: hypothetical protein [K11913]
